# Protein modification > targeting peptide maturation > mitochondrion > IMP inner mitochondrial membrane signal peptidase heterodimer

Organism: Carpinus fangiana
Source: MapMan bin assignment (PLAZA 5.0)

Protein modification > targeting peptide maturation > mitochondrion > IMP inner mitochondrial membrane signal peptidase heterodimer > component IMP1 (1):
- Cfa000971

Identifier: 18.11.2.1
Parent bin: Protein modification > targeting peptide maturation > mitochondrion
Child terms with annotated genes: Protein modification > targeting peptide maturation > mitochondrion > IMP inner mitochondrial membrane signal peptidase heterodimer > component IMP1 (1)
